Organism: Cepphus grylle. Proteins placed by automatic annotation (unreviewed entries).

Sub-pathway: UDP-alpha-D-glucuronate from UDP-alpha-D-glucose
Step 1 of 1: UDP-glucose 6-dehydrogenase (EC 1.1.1.22). Genes: Ugdh (CEPGRY_R06189, A0A7L3REQ5)
  UDP-alpha-D-glucose + 2 NAD(+) + H2O = UDP-alpha-D-glucuronate + 2 NADH + 3 H(+) [RHEA:23596]

Pathway: UDP-alpha-D-glucuronate biosynthesis (nucleotide-sugar biosynthesis) in Cepphus grylle.
